Purine salvage in Curtobacterium flaccumfaciens pv. flaccumfaciens BRIP 70614

Genome GCF_017909455.1 (Actinomycetota); 4 of 5 orthologous groups present.

- XapA, Purine nucleoside phosphorylase (COG0005; EC 2.4.2.1): JG550_RS03375 (WP_111024930.1, 310 aa), JG550_RS11815 (WP_111031934.1, 280 aa)
- Apt, Adenine/guanine phosphoribosyltransferases (COG0503; EC 2.4.2.7): JG550_RS09240 (WP_017887364.1, 180 aa)
- HptA, Hypoxanthine-guanine phosphoribosyltransferase (COG0634; EC 2.4.2.8): JG550_RS00845 (WP_017887686.1, 183 aa)
- Hpt1, Hypoxanthine phosphoribosyltransferase (COG2236; EC  2.4.2.8;EC 2.4.2.22): JG550_RS10585 (WP_051596753.1, 175 aa)
Not found in this genome: DeoD (COG0813)
